LPS lipid A biosynthesis in Serratia symbiotica str. Tucson

Class: Bacterial outer membrane biogenesis. Proteins placed by automatic annotation (unreviewed entries).

Member: glucosamine-1-phosphate N-acetyltransferase (EC 2.3.1.157); UDP-N-acetylglucosamine diphosphorylase (EC 2.7.7.23). Genes: glmU (SSYM_1603, E9CMN6)
  alpha-D-glucosamine 1-phosphate + acetyl-CoA = N-acetyl-alpha-D-glucosamine 1-phosphate + CoA + H(+) [RHEA:13725]
  N-acetyl-alpha-D-glucosamine 1-phosphate + UTP + H(+) = UDP-N-acetyl-alpha-D-glucosamine + diphosphate [RHEA:13509]
